Reactions with no subsystem in Lactobacillus paracollinoides TMW 1 1994
Subsystem of EMBL GEMs Lactobacillus paracollinoides TMW 1 1994, a genome-scale metabolic model of Lactobacillus paracollinoides TMW 1 1994. It holds 14 reactions and 12 genes.

1. NAD(P)H-flavin oxidoreductase (FLDO), EC 1.5.1.39
   Reduced FMN + NADP+ => FMN + H+ + NADPH  (cytosol)
   Genes: WP_065911453.1

2. Glutathione peroxidase (GTHPe_1)
   Oxidized glutathione + 2 H2O <=> 2 Reduced glutathione + Hydrogen peroxide  (extracellular space)
   Genes: WP_054711010.1

3. Hydroxymethylglutaryl CoA synthase (ir) (HMGCOASi), EC 2.3.3.10
   Acetoacetyl-CoA + Acetyl-CoA + H2O => CoA + H+ + Hydroxymethylglutaryl CoA  (cytosol)
   Genes: WP_054707732.1

4. Hydroxymethylglutaryl CoA reductase (ir) (HMGCOARi), EC 1.1.1.34
   2 H+ + 2 NADPH + Hydroxymethylglutaryl CoA => CoA + 2 NADP+ + R Mevalonate  (cytosol)
   Genes: WP_056987487.1

5. IMP cyclohydrolase (ICH), EC 3.5.4.10
   5-Formamido-1-(5-phospho-D-ribosyl)imidazole-4-carboxamide => H2O + IMP  (cytosol)
   Genes: WP_065912261.1

6. Acetohydroxy acid isomeroreductase (KARA1i), EC 1.1.1.86
   (S)-2-Acetolactate + H+ + NADPH => (R)-2,3-Dihydroxy-3-methylbutanoate + NADP+  (cytosol)
   Genes: WP_056987240.1

7. Nicotinate phosphoribosyltransferase (NCTPPRT)
   Nicotinate D-ribonucleotide + Diphosphate <=> H+ + Nicotinate + 5-Phospho-alpha-D-ribose 1-diphosphate  (cytosol)
   Genes: WP_065911629.1

8. Phosphoglycerate mutase (PGM_1), EC 5.4.2.12
   3-Phospho-D-glycerate <=> D-Glycerate 2-phosphate  (cytosol)
   Genes: WP_054709225.1

9. SCYSSL (SCYSSL_1)
   2 Reduced glutathione + S-Sulfo-L-cysteine <=> L-Cysteine + Oxidized glutathione + H+ + Sulfite  (cytosol)

10. O succinylhomoserine lyase  L cysteine (SHSL1_1)
   L-Cysteine + O-Succinyl-L-homoserine => H+ + Succinate + L Cystathionine  (cytosol)
   Genes: WP_065928499.1

11. Cystathionine g lyase (CYSTGL_1)
   H2O + L Cystathionine => 2-Oxobutanoate + L-Cysteine + Ammonium  (cytosol)
   Genes: WP_065928456.1

12. Biomass reaction (Growth)
   0.000215957 10-Formyltetrahydrofolate + 0.497466 L-Alanine + 0.000215957 S-Adenosyl-L-methionine + 0.286451 L-Arginine + 0.233442 L-Asparagine + 0.233442 L-Aspartate + 52.4155 ATP + 0.00504062 Calcium + 0.00504062 Chloride + 0.000557809 CoA + 9.68419e-05 Co2+ + 0.129292 CTP + 0.000686609 Cu2+ + 0.0886878 L-Cysteine + 0.0253397 DATP + 0.0261638 DCTP + 0.0261638 DGTP + 0.0253397 DTTP + 0.000215957 FAD + 0.00650293 Fe2+ + 0.00756142 Fe3+ + 0.254849 L-Glutamine + 0.254849 L-Glutamate + 0.59329 Glycine + 0.208303 GTP + 47.0666 H2O + 0.0917461 L-Histidine + 0.281354 L-Isoleucine + 0.189029 Potassium + 0.436303 L-Leucine + 0.332324 L-Lysine + 0.148832 L-Methionine + 0.00840103 Magnesium + 0.000215957 5,10-Methylenetetrahydrofolate + 0.000669178 Mn2+ + 9.68419e-05 Menaquinol 8 + 0.00177318 NAD+ + 0.000432883 NADP+ + 0.179414 L-Phenylalanine + 0.214074 L-Proline + 0.000215957 Pyridoxal 5'-phosphate + 0.000215957 Riboflavin + 0.208977 L-Serine + 0.004201 Sulfate + 0.000215957 5,6,7,8-Tetrahydrofolate + 0.000215957 Thiamine diphosphate + 0.245675 L-Threonine + 0.0550478 L-Tryptophan + 0.133541 L-Tyrosine + 0.0968419 Undecaprenyl-diphospho-N-acetylmuramoyl-(N-acetylglucosamine)-L-ala-D-glu-meso-2,6-diaminopimeloyl-D-ala-D-ala + 0.139553 UTP + 0.409798 L-Valine + 0.000330231 Zinc => 52.2462 ADP + 52.2462 H+ + 52.242 Phosphate + 0.749462 Diphosphate  (cytosol)

13. Cystathionine b lyase (CYSTL_1)
   H2O + L Cystathionine => L-Homocysteine + Ammonium + Pyruvate  (cytosol)
   Genes: WP_065928498.1

14. Cystathionine b synthase (CYSTS_2)
   L-Homocysteine + L-Serine => H2O + L Cystathionine  (cytosol)
   Genes: WP_065902140.1